Organism: Chara braunii
Source: MapMan bin assignment (PLAZA 5.0)

Genes assigned to this bin (37):
CBR_g41073, CBR_g79383, CBR_g1086, CBR_g74619, CBR_g41077, CBR_g50772, CBR_g79955, CBR_g20314, CBR_g11990, CBR_g30170, CBR_g30175, CBR_g39200, CBR_g50871, CBR_g4370, CBR_g55951, CBR_g9040, CBR_g17556, CBR_g12130, CBR_g8054, CBR_g32303, CBR_g22273, CBR_g4498, CBR_g8861, CBR_g17560, CBR_g53738,
CBR_g39186, CBR_g39202, CBR_g50870, CBR_g50007, CBR_g21897, CBR_g32306, CBR_g21898, CBR_g21901, CBR_g55484, CBR_g61514, CBR_g20437, CBR_g34343

MapMan bin: Cell wall organisation > pectin > homogalacturonan > modification and degradation > pectin methylesterase
Identifier: 21.3.1.2.1
Parent bin: Cell wall organisation > pectin > homogalacturonan > modification and degradation
